Glycerophospholipid metabolism in Streptomyces xiamenensis 318
Subsystem of EMBL GEMs Streptomyces xiamenensis 318, a genome-scale metabolic model of Streptomyces xiamenensis 318. It holds 77 reactions and 17 genes.
The model file names no subsystems; reactions are grouped by the subsystem or pathway that their identifiers have in BiGG, VMH, KEGG or MetaCyc, so a group may be only a fragment of its pathway.

1. 2-acyl-glycerophospho-ethanolamine acyltransferase (n-C12:0)
   2-Acyl-sn-glycero-3-phosphoethanolamine (n-C12:0) + ATP + Dodecanoate (n-C12:0) => AMP + Phosphatidylethanolamine (didodecanoyl, n-C12:0) + Diphosphate  (cytosol)
   Genes: SXIM_RS15135

2. 2-acyl-glycerophospho-ethanolamine acyltransferase (n-C14:0)
   2-Acyl-sn-glycero-3-phosphoethanolamine (n-C14:0) + ATP + Tetradecanoate (n-C14:0) => AMP + Phosphatidylethanolamine (ditetradecanoyl, n-C14:0) + Diphosphate  (cytosol)
   Genes: SXIM_RS15135

3. Acyl-(acyl carrier protein):phosphate acyltransferase (C14:1)
   H+ + Phosphate + Cis-tetradec-7-enoyl-[acyl-carrier protein] (n-C14:1) => Acyl carrier protein + Tetradecanoyl-phosphate (n-C14:1)  (cytosol)

4. Acylphosphatase (C14:1)
   H2O + Tetradecanoyl-phosphate (n-C14:1) => 2 H+ + Phosphate + Tetradecenoate (n-C14:1)  (cytosol)
   Genes: SXIM_RS21745

5. 2-acyl-glycerophospho-ethanolamine acyltransferase (n-C14:1)
   2-Acyl-sn-glycero-3-phosphoethanolamine (n-C14:1) + ATP + Tetradecenoate (n-C14:1) => AMP + Phosphatidylethanolamine (ditetradec-7-enoyl, n-C14:1) + Diphosphate  (cytosol)
   Genes: SXIM_RS15135

6. Aldose reductase (acetol)
   Acetol + H+ + NADH => (R)-Propane-1,2-diol + NAD+  (cytosol)

7. Lysophospholipase L2 (2-acylglycerophosphoethanolamine, n-C16:0), EC 3.1.1.5
   2-Acyl-sn-glycero-3-phosphoethanolamine (n-C16:0) + H2O => Sn-Glycero-3-phosphoethanolamine + H+ + Hexadecanoate (n-C16:0)  (cytosol)
   Genes: SXIM_RS24780

8. Glycerophosphodiester phosphodiesterase (Glycerophosphoethanolamine), EC 3.1.4.46
   Sn-Glycero-3-phosphoethanolamine + H2O => Ethanolamine + Glycerol 3-phosphate + H+  (cytosol)
   Genes: SXIM_RS12820 or SXIM_RS02030 or SXIM_RS25570 or WP_046725426.1 or SXIM_RS21965

9. Glycerol-3-phosphate acyltransferase (C16:0), EC 2.3.1.15
   Glycerol 3-phosphate + Palmitoyl-ACP (n-C16:0ACP) => 1-hexadecanoyl-sn-glycerol 3-phosphate + Acyl carrier protein  (cytosol)

10. 1-hexadecanoyl-sn-glycerol 3-phosphate O-acyltransferase (n-C16:0), EC 2.3.1.51
   1-hexadecanoyl-sn-glycerol 3-phosphate + Palmitoyl-ACP (n-C16:0ACP) => Acyl carrier protein + 1,2-dihexadecanoyl-sn-glycerol 3-phosphate  (cytosol)
   Genes: SXIM_RS02035 or SXIM_RS03715

11. CDP-diacylglycerol synthetase (n-C16:0), EC 2.7.7.41
   CTP + H+ + 1,2-dihexadecanoyl-sn-glycerol 3-phosphate => CDP-1,2-dihexadecanoylglycerol + Diphosphate  (cytosol)
   Genes: SXIM_RS21910

12. Phosphatidylglycerol synthase (n-C16:0), EC 2.7.8.5
   CDP-1,2-dihexadecanoylglycerol + Glycerol 3-phosphate => CMP + H+ + Phosphatidylglycerophosphate (dihexadecanoyl, n-C16:0)  (cytosol)
   Genes: clsA or pgsA

13. Phosphatidylglycerol phosphate phosphatase (n-C16:0), EC 3.1.3.27
   H2O + Phosphatidylglycerophosphate (dihexadecanoyl, n-C16:0) => Phosphatidylglycerol (dihexadecanoyl, n-C16:0) + Phosphate  (cytosol)
   Genes: SXIM_RS14185

14. Phosphatidylserine syntase (n-C16:0), EC 2.7.8.8
   CDP-1,2-dihexadecanoylglycerol + L-Serine => CMP + H+ + Phosphatidylserine (dihexadecanoyl, n-C16:0)  (cytosol)

15. Phosphatidylserine decarboxylase (n-C16:0), EC 4.1.1.65
   H+ + Phosphatidylserine (dihexadecanoyl, n-C16:0) => CO2 + Phosphatidylethanolamine (dihexadecanoyl, n-C16:0)  (cytosol)

16. Phosphatidate phosphatase (n-C16:0), EC 3.1.3.4
   H2O + 1,2-dihexadecanoyl-sn-glycerol 3-phosphate => 1,2-Diacyl-sn-glycerol (dihexadecanoyl, n-C16:0) + Phosphate  (cytosol)
   Genes: SXIM_RS14185

17. Diacylglycerol kinase (n-C16:0), EC 2.7.1.107
   1,2-Diacyl-sn-glycerol (dihexadecanoyl, n-C16:0) + ATP => ADP + H+ + 1,2-dihexadecanoyl-sn-glycerol 3-phosphate  (cytosol)
   Genes: SXIM_RS19780

18. Glycerol-3-phosphate acyltransferase (C16:1), EC 2.3.1.15
   Glycerol 3-phosphate + Cis-hexadec-9-enoyl-[acyl-carrier protein] (n-C16:1) => 1-hexadec-9-enoyl-sn-glycerol 3-phosphate + Acyl carrier protein  (cytosol)

19. 1-hexadec-7-enoyl-sn-glycerol 3-phosphate O-acyltransferase (n-C16:1), EC 2.3.1.51
   1-hexadec-9-enoyl-sn-glycerol 3-phosphate + Cis-hexadec-9-enoyl-[acyl-carrier protein] (n-C16:1) => Acyl carrier protein + 1,2-dihexadec-9-enoyl-sn-glycerol 3-phosphate  (cytosol)
   Genes: SXIM_RS03715

20. CDP-diacylglycerol synthetase (n-C16:1), EC 2.7.7.41
   CTP + H+ + 1,2-dihexadec-9-enoyl-sn-glycerol 3-phosphate => CDP-1,2-dihexadec-9-enoylglycerol + Diphosphate  (cytosol)

21. Phosphatidylglycerol synthase (n-C16:1), EC 2.7.8.5
   CDP-1,2-dihexadec-9-enoylglycerol + Glycerol 3-phosphate => CMP + H+ + Phosphatidylglycerophosphate (dihexadec-9-enoyl, n-C16:1)  (cytosol)

22. Phosphatidate phosphatase (n-C16:1)
   H2O + 1,2-dihexadec-9-enoyl-sn-glycerol 3-phosphate => 1,2-Diacyl-sn-glycerol (dihexadec-9-enoyl, n-C16:1) + Phosphate  (cytosol)
   Genes: SXIM_RS14185

23. Diacylglycerol kinase (n-C16:1)
   1,2-Diacyl-sn-glycerol (dihexadec-9-enoyl, n-C16:1) + ATP => ADP + H+ + 1,2-dihexadec-9-enoyl-sn-glycerol 3-phosphate  (cytosol)
   Genes: SXIM_RS19780

24. Glycerol-3-phosphate acyltransferase (C18:0), EC 2.3.1.15
   Glycerol 3-phosphate + Octadecanoyl-ACP (n-C18:0ACP) => 1-octadecanoyl-sn-glycerol 3-phosphate + Acyl carrier protein  (cytosol)

25. 1-octadecanoyl-sn-glycerol 3-phosphate O-acyltransferase (n-C18:0), EC 2.3.1.51
   1-octadecanoyl-sn-glycerol 3-phosphate + Octadecanoyl-ACP (n-C18:0ACP) => Acyl carrier protein + 1,2-dioctadecanoyl-sn-glycerol 3-phosphate  (cytosol)
   Genes: SXIM_RS03715

26. CDP-diacylglycerol synthetase (n-C18:0), EC 2.7.7.41
   CTP + H+ + 1,2-dioctadecanoyl-sn-glycerol 3-phosphate => CDP-1,2-dioctadecanoylglycerol + Diphosphate  (cytosol)

27. Phosphatidylserine syntase (n-C18:0), EC 2.7.8.8
   CDP-1,2-dioctadecanoylglycerol + L-Serine => CMP + H+ + Phosphatidylserine (dioctadecanoyl, n-C18:0)  (cytosol)

28. Phosphatidylserine decarboxylase (n-C18:0), EC 4.1.1.65
   H+ + Phosphatidylserine (dioctadecanoyl, n-C18:0) => CO2 + Phosphatidylethanolamine (dioctadecanoyl, n-C18:0)  (cytosol)

29. Phosphatidate phosphatase (n-C18:0)
   H2O + 1,2-dioctadecanoyl-sn-glycerol 3-phosphate => 1,2-Diacyl-sn-glycerol (dioctadecanoyl, n-C18:0) + Phosphate  (cytosol)
   Genes: SXIM_RS14185

30. Diacylglycerol kinase (n-C18:0)
   1,2-Diacyl-sn-glycerol (dioctadecanoyl, n-C18:0) + ATP => ADP + H+ + 1,2-dioctadecanoyl-sn-glycerol 3-phosphate  (cytosol)
   Genes: SXIM_RS19780

31. Glycerol-3-phosphate acyltransferase (C18:1), EC 2.3.1.15
   Glycerol 3-phosphate + Cis-octadec-11-enoyl-[acyl-carrier protein] (n-C18:1) => 1-octadec-11-enoyl-sn-glycerol 3-phosphate + Acyl carrier protein  (cytosol)

32. 1-octadec-7-enoyl-sn-glycerol 3-phosphate O-acyltransferase (n-C18:1), EC 2.3.1.51
   1-octadec-11-enoyl-sn-glycerol 3-phosphate + Cis-octadec-11-enoyl-[acyl-carrier protein] (n-C18:1) => Acyl carrier protein + 1,2-dioctadec-11-enoyl-sn-glycerol 3-phosphate  (cytosol)
   Genes: SXIM_RS03715

33. CDP-diacylglycerol synthetase (n-C18:1), EC 2.7.7.41
   CTP + H+ + 1,2-dioctadec-11-enoyl-sn-glycerol 3-phosphate => CDP-1,2-dioctadec-11-enoylglycerol + Diphosphate  (cytosol)

34. Phosphatidylglycerol synthase (n-C18:1), EC 2.7.8.5
   CDP-1,2-dioctadec-11-enoylglycerol + Glycerol 3-phosphate => CMP + H+ + Phosphatidylglycerophosphate (dioctadec-11-enoyl, n-C18:1)  (cytosol)

35. Phosphatidylglycerol phosphate phosphatase (n-C18:1), EC 3.1.3.27
   H2O + Phosphatidylglycerophosphate (dioctadec-11-enoyl, n-C18:1) => Phosphatidylglycerol (dioctadec-11-enoyl, n-C18:1) + Phosphate  (cytosol)
   Genes: SXIM_RS14185

36. Phosphatidate phosphatase (n-C18:1)
   H2O + 1,2-dioctadec-11-enoyl-sn-glycerol 3-phosphate => 1,2-Diacyl-sn-glycerol (dioctadec-11-enoyl, n-C18:1) + Phosphate  (cytosol)
   Genes: SXIM_RS14185

37. Diacylglycerol kinase (n-C18:1)
   1,2-Diacyl-sn-glycerol (dioctadec-11-enoyl, n-C18:1) + ATP => ADP + H+ + 1,2-dioctadec-11-enoyl-sn-glycerol 3-phosphate  (cytosol)
   Genes: SXIM_RS19780

38. Glycerol-3-phosphate dehydrogenase (NAD), EC 1.1.1.94
   Glycerol 3-phosphate + NAD+ <=> Dihydroxyacetone phosphate + H+ + NADH  (cytosol)
   Genes: SXIM_RS16525 or SXIM_RS21645

39. 2-acyl-glycerophospho-ethanolamine acyltransferase (n-C16:0), EC 2.3.1.40
   2-Acyl-sn-glycero-3-phosphoethanolamine (n-C16:0) + ATP + Hexadecanoate (n-C16:0) => AMP + Phosphatidylethanolamine (dihexadecanoyl, n-C16:0) + Diphosphate  (cytosol)
   Genes: SXIM_RS15135

40. 2-acyl-glycerophospho-glycerol acyltransferase (n-C16:0)
   2-Acyl-sn-glycero-3-phosphoglycerol (n-C16:0) + ATP + Hexadecanoate (n-C16:0) => AMP + Phosphatidylglycerol (dihexadecanoyl, n-C16:0) + Diphosphate  (cytosol)
   Genes: SXIM_RS15135

41. Lysophospholipase L2 (2-acylglycerophosphoethanolamine, n-C18:0), EC 3.1.1.5
   2-Acyl-sn-glycero-3-phosphoethanolamine (n-C18:0) + H2O => Sn-Glycero-3-phosphoethanolamine + H+ + Octadecanoate (n-C18:0)  (cytosol)
   Genes: SXIM_RS24780

42. 2-acyl-glycerophospho-ethanolamine acyltransferase (n-C18:0), EC 2.3.1.40
   2-Acyl-sn-glycero-3-phosphoethanolamine (n-C18:0) + ATP + Octadecanoate (n-C18:0) => AMP + Phosphatidylethanolamine (dioctadecanoyl, n-C18:0) + Diphosphate  (cytosol)
   Genes: SXIM_RS15135

43. Lysophospholipase L2 (2-acylglycerophosphoglycerol, n-C16:1)
   2-Acyl-sn-glycero-3-phosphoglycerol (n-C16:1) + H2O => Glycerophosphoglycerol + H+ + Hexadecenoate (n-C16:1)  (cytosol)

44. Glycerophosphodiester phosphodiesterase (Glycerophosphoglycerol), EC 3.1.4.46
   Glycerophosphoglycerol + H2O => Glycerol + Glycerol 3-phosphate + H+  (cytosol)
   Genes: SXIM_RS25570 or WP_046725426.1

45. 2-acyl-glycerophospho-ethanolamine acyltransferase (n-C16:1)
   2-Acyl-sn-glycero-3-phosphoethanolamine (n-C16:1) + ATP + Hexadecenoate (n-C16:1) => AMP + Phosphatidylethanolamine (dihexadec-9enoyl, n-C16:1) + Diphosphate  (cytosol)
   Genes: SXIM_RS15135

46. 2-acyl-glycerophospho-glycerol acyltransferase (n-C16:1)
   2-Acyl-sn-glycero-3-phosphoglycerol (n-C16:1) + ATP + Hexadecenoate (n-C16:1) => AMP + Phosphatidylglycerol (dihexadec-9-enoyl, n-C16:1) + Diphosphate  (cytosol)
   Genes: SXIM_RS15135

47. Lysophospholipase L2 (2-acylglycerophosphoglycerol, n-C18:1)
   2-Acyl-sn-glycero-3-phosphoglycerol (n-C18:1) + H2O => Glycerophosphoglycerol + H+ + Octadecenoate (n-C18:1)  (cytosol)

48. 2-acyl-glycerophospho-ethanolamine acyltransferase (n-C18:1)
   2-Acyl-sn-glycero-3-phosphoethanolamine (n-C18:1) + ATP + Octadecenoate (n-C18:1) => AMP + Phosphatidylethanolamine (dioctadec-11-enoyl, n-C18:1) + Diphosphate  (cytosol)
   Genes: SXIM_RS15135

49. 2-acyl-glycerophospho-glycerol acyltransferase (n-C18:1)
   2-Acyl-sn-glycero-3-phosphoglycerol (n-C18:1) + ATP + Octadecenoate (n-C18:1) => AMP + Phosphatidylglycerol (dioctadec-11-enoyl, n-C18:1) + Diphosphate  (cytosol)
   Genes: SXIM_RS15135

50. Phosphatidate phosphatase (periplasmic, n-C12:0)
   H2O + 1,2-didodecanoyl-sn-glycerol 3-phosphate => 1,2-Diacyl-sn-glycerol (didodecanoyl, n-C12:0) + Phosphate  (periplasm)
   Genes: SXIM_RS14185

51. Phosphatidate phosphatase (periplasmic, n-C14:0)
   H2O + 1,2-ditetradecanoyl-sn-glycerol 3-phosphate => 1,2-Diacyl-sn-glycerol (ditetradecanoyl, n-C14:0) + Phosphate  (periplasm)
   Genes: SXIM_RS14185

52. Phosphatidate phosphatase (periplasmic, n-C14:1)
   H2O + 1,2-ditetradec-7-enoyl-sn-glycerol 3-phosphate => 1,2-Diacyl-sn-glycerol (ditetradec-7-enoyl, n-C14:1) + Phosphate  (periplasm)
   Genes: SXIM_RS14185

53. Phosphatidate phosphatase (periplasmic, n-C16:1)
   H2O + 1,2-dihexadec-9-enoyl-sn-glycerol 3-phosphate => 1,2-Diacyl-sn-glycerol (dihexadec-9-enoyl, n-C16:1) + Phosphate  (periplasm)
   Genes: SXIM_RS14185

54. Phosphatidate phosphatase (periplasmic, n-C18:0)
   H2O + 1,2-dioctadecanoyl-sn-glycerol 3-phosphate => 1,2-Diacyl-sn-glycerol (dioctadecanoyl, n-C18:0) + Phosphate  (periplasm)
   Genes: SXIM_RS14185

55. Phosphatidate phosphatase (periplasmic, n-C18:1)
   H2O + 1,2-dioctadec-11-enoyl-sn-glycerol 3-phosphate => 1,2-Diacyl-sn-glycerol (dioctadec-11-enoyl, n-C18:1) + Phosphate  (periplasm)
   Genes: SXIM_RS14185

56. Phosphatidylglycerol phosphate phosphatase (periplasm, n-C16:0), EC 3.1.3.27
   H2O + Phosphatidylglycerophosphate (dihexadecanoyl, n-C16:0) => Phosphatidylglycerol (dihexadecanoyl, n-C16:0) + Phosphate  (periplasm)
   Genes: SXIM_RS14185

57. Cardiolipin synthase (periplasmic, n-C16:0)
   2 Phosphatidylglycerol (dihexadecanoyl, n-C16:0) <=> Cardiolipin (tetrahexadecanoyl, n-C16:0) + Glycerol  (periplasm)

58. Cardiolipin hydrolase (periplasm, n-C16:0)
   Cardiolipin (tetrahexadecanoyl, n-C16:0) + H2O => H+ + 1,2-dihexadecanoyl-sn-glycerol 3-phosphate + Phosphatidylglycerol (dihexadecanoyl, n-C16:0)  (periplasm)

59. Phosphatidate phosphatase (periplasmic, n-C16:0), EC 3.1.3.4
   H2O + 1,2-dihexadecanoyl-sn-glycerol 3-phosphate => 1,2-Diacyl-sn-glycerol (dihexadecanoyl, n-C16:0) + Phosphate  (periplasm)
   Genes: SXIM_RS14185

60. Phospholipase A1 (phosphatidylglycerol, n-C16:0) (periplasm)
   H2O + Phosphatidylglycerol (dihexadecanoyl, n-C16:0) => 2-Acyl-sn-glycero-3-phosphoglycerol (n-C16:0) + H+ + Hexadecanoate (n-C16:0)  (periplasm)

61. Phosphatidylglycerol phosphate phosphatase (periplasm, n-C16:1), EC 3.1.3.27
   H2O + Phosphatidylglycerophosphate (dihexadec-9-enoyl, n-C16:1) => Phosphatidylglycerol (dihexadec-9-enoyl, n-C16:1) + Phosphate  (periplasm)
   Genes: SXIM_RS14185

62. Phospholipase A1 (phosphatidylglycerol, n-C16:1) (periplasm)
   H2O + Phosphatidylglycerol (dihexadec-9-enoyl, n-C16:1) => 2-Acyl-sn-glycero-3-phosphoglycerol (n-C16:1) + H+ + Hexadecenoate (n-C16:1)  (periplasm)

63. Phospholipase A1 (phosphatidylethanolamine, n-C12:0) (periplasm)
   H2O + Phosphatidylethanolamine (didodecanoyl, n-C12:0) => 2-Acyl-sn-glycero-3-phosphoethanolamine (n-C12:0) + Dodecanoate (n-C12:0) + H+  (periplasm)

64. Phospholipase A1 (phosphatidylethanolamine, n-C14:0) (periplasm)
   H2O + Phosphatidylethanolamine (ditetradecanoyl, n-C14:0) => 2-Acyl-sn-glycero-3-phosphoethanolamine (n-C14:0) + H+ + Tetradecanoate (n-C14:0)  (periplasm)

65. Phospholipase A1 (phosphatidylethanolamine, n-C14:1) (periplasm)
   H2O + Phosphatidylethanolamine (ditetradec-7-enoyl, n-C14:1) => 2-Acyl-sn-glycero-3-phosphoethanolamine (n-C14:1) + H+ + Tetradecenoate (n-C14:1)  (periplasm)

66. Phospholipase A1 (phosphatidylethanolamine, n-C16:0) (periplasm), EC 3.1.1.32
   H2O + Phosphatidylethanolamine (dihexadecanoyl, n-C16:0) => 2-Acyl-sn-glycero-3-phosphoethanolamine (n-C16:0) + H+ + Hexadecanoate (n-C16:0)  (periplasm)

67. Phospholipase A1 (phosphatidylethanolamine, n-C16:1) (periplasm)
   H2O + Phosphatidylethanolamine (dihexadec-9enoyl, n-C16:1) => 2-Acyl-sn-glycero-3-phosphoethanolamine (n-C16:1) + H+ + Hexadecenoate (n-C16:1)  (periplasm)

68. Phospholipase A1 (phosphatidylethanolamine, n-C18:0) (periplasm), EC 3.1.1.32
   H2O + Phosphatidylethanolamine (dioctadecanoyl, n-C18:0) => 2-Acyl-sn-glycero-3-phosphoethanolamine (n-C18:0) + H+ + Octadecanoate (n-C18:0)  (periplasm)

69. Phospholipase A1 (phosphatidylethanolamine, n-C18:1) (periplasm)
   H2O + Phosphatidylethanolamine (dioctadec-11-enoyl, n-C18:1) => 2-Acyl-sn-glycero-3-phosphoethanolamine (n-C18:1) + H+ + Octadecenoate (n-C18:1)  (periplasm)

70. Phospholipase A1 (phosphatidylglycerol, n-C18:1) (periplasm)
   H2O + Phosphatidylglycerol (dioctadec-11-enoyl, n-C18:1) => 2-Acyl-sn-glycero-3-phosphoglycerol (n-C18:1) + H+ + Octadecenoate (n-C18:1)  (periplasm)

71. Sulfite reductase
   5 H+ + 3 NADH + Sulfite => 3 H2O + Hydrogen sulfide + 3 NAD+  (cytosol)

72. Diacylglycerol kinase (n-C12:0)
   1,2-Diacyl-sn-glycerol (didodecanoyl, n-C12:0) + ATP => ADP + H+ + 1,2-didodecanoyl-sn-glycerol 3-phosphate  (cytosol)
   Genes: SXIM_RS19780

73. Phosphatidate phosphatase (n-C12:0)
   H2O + 1,2-didodecanoyl-sn-glycerol 3-phosphate => 1,2-Diacyl-sn-glycerol (didodecanoyl, n-C12:0) + Phosphate  (cytosol)
   Genes: SXIM_RS14185

74. Diacylglycerol kinase (n-C14:0)
   1,2-Diacyl-sn-glycerol (ditetradecanoyl, n-C14:0) + ATP => ADP + H+ + 1,2-ditetradecanoyl-sn-glycerol 3-phosphate  (cytosol)
   Genes: SXIM_RS19780

75. Phosphatidate phosphatase (n-C14:0)
   H2O + 1,2-ditetradecanoyl-sn-glycerol 3-phosphate => 1,2-Diacyl-sn-glycerol (ditetradecanoyl, n-C14:0) + Phosphate  (cytosol)
   Genes: SXIM_RS14185

76. Diacylglycerol kinase (n-C14:1)
   1,2-Diacyl-sn-glycerol (ditetradec-7-enoyl, n-C14:1) + ATP => ADP + H+ + 1,2-ditetradec-7-enoyl-sn-glycerol 3-phosphate  (cytosol)
   Genes: SXIM_RS19780

77. Phosphatidate phosphatase (n-C14:1)
   H2O + 1,2-ditetradec-7-enoyl-sn-glycerol 3-phosphate => 1,2-Diacyl-sn-glycerol (ditetradec-7-enoyl, n-C14:1) + Phosphate  (cytosol)
   Genes: SXIM_RS14185

Genes: SXIM_RS15135, SXIM_RS02035, SXIM_RS03715, SXIM_RS21745, SXIM_RS19780, SXIM_RS21910, SXIM_RS16525, SXIM_RS21645, SXIM_RS12820, SXIM_RS02030, SXIM_RS25570, WP_046725426.1, SXIM_RS21965, SXIM_RS24780, SXIM_RS14185, clsA, pgsA